Glycolysis in Flavobacterium defluvii

Class: Carbohydrate degradation. Proteins placed by automatic annotation (unreviewed entries).

Sub-pathway: D-glyceraldehyde 3-phosphate and glycerone phosphate from D-glucose
Step 2 of 4: glucose-6-phosphate isomerase (EC 5.3.1.9). Genes: pgi (SAMN05443663_103347, A0A1M5LFN9)
  alpha-D-glucose 6-phosphate = beta-D-fructose 6-phosphate [RHEA:11816]
Step 3 of 4: 6-phosphofructokinase (EC 2.7.1.11). Genes: pfkA (SAMN05443663_10554, A0A1M5PLH8)
  beta-D-fructose 6-phosphate + ATP = beta-D-fructose 1,6-bisphosphate + ADP + H(+) [RHEA:16109]
Step 4 of 4: fructose-bisphosphate aldolase (EC 4.1.2.13). Genes: SAMN05443663_101463 (A0A1M5FG94), fda (SAMN05443663_103155, A0A1M5KR21)
  beta-D-fructose 1,6-bisphosphate = D-glyceraldehyde 3-phosphate + dihydroxyacetone phosphate [RHEA:14729]

Sub-pathway: D-glyceraldehyde 3-phosphate from glycerone phosphate
Step 1 of 1: triose-phosphate isomerase (EC 5.3.1.1). Genes: tpiA (SAMN05443663_102269, A0A1M5I5B4)
  D-glyceraldehyde 3-phosphate = dihydroxyacetone phosphate [RHEA:18585]

Sub-pathway: pyruvate from D-glyceraldehyde 3-phosphate
Step 2 of 5: phosphoglycerate kinase (EC 2.7.2.3). Genes: pgk (SAMN05443663_103133, A0A1M5KN40)
  (2R)-3-phosphoglycerate + ATP = (2R)-3-phospho-glyceroyl phosphate + ADP [RHEA:14801]
Step 3 of 5: phosphoglycerate mutase (2,3-diphosphoglycerate-dependent) (EC 5.4.2.11); phosphoglycerate mutase (2,3-diphosphoglycerate-independent) (EC 5.4.2.12). Genes: gpmI (SAMN05443663_101152, A0A1M5EJ63)
  (2R)-2-phosphoglycerate = (2R)-3-phosphoglycerate [RHEA:15901]
Step 4 of 5: phosphopyruvate hydratase (EC 4.2.1.11). Genes: eno (SAMN05443663_113105, A0A1M5WEZ8)
  (2R)-2-phosphoglycerate = phosphoenolpyruvate + H2O [RHEA:10164]
Step 5 of 5: pyruvate kinase (EC 2.7.1.40). Genes: SAMN05443663_101772 (A0A1M5GAC7)
  pyruvate + ATP = phosphoenolpyruvate + ADP + H(+) [RHEA:18157]
